Target: CTU2
Organism: Homo sapiens
Evidence: text mining, prediction, high-throughput screens or automatic expansion of pathway diagrams; not curated as such by hand
Identifier: Q2VPK5
Protein name: Cytoplasmic tRNA 2-thiolation protein 2

Text-mined or predicted regulation:
- Transcription factors without a cited paper, each regulates transcription of CTU2: ATF3, ETS1, JUND, MAX, NR3C1, SIN3A [ENCODE-proximal]; BATF, BCL11A, E2F6, EP300, TCF12 [ENCODE-distal]; EGR1, FOXP1, HNF4A, TFAP2C [PAZAR, DoRothEA confidence D]

Intercellular roles and location: intracellular